Organism: Cuscuta campestris. Proteins placed by automatic annotation (unreviewed entries).

Other members. Genes: CCAM_LOCUS911 (A0A484K3Q5), CCAM_LOCUS908 (A0A484KAC5), CCAM_LOCUS10997 (A0A484KT84), CCAM_LOCUS12137 (A0A484L224), CCAM_LOCUS13870 (A0A484L7B3), CCAM_LOCUS14325 (A0A484L869)

Pathway: phenylpropanoid biosynthesis (aromatic compound metabolism) in Cuscuta campestris.
